A KEGG organism pathway
Organism: Pseudomonas cannabina pv. alisalensis (Prokaryotes > Bacteria > other Gammaproteobacteria > Pseudomonas)
Projected from a reference pathway through KEGG orthologs, so not all of it need apply to this organism.

Genes:
- nth (JGS08_20105): endonuclease III [K10773; EC 3.2.2.-, 4.2.99.18]
- ung (JGS08_20525): uracil-DNA glycosylase [K03648; EC 3.2.2.27]
- mutY (JGS08_25145): A/G-specific adenine glycosylase [K03575; EC 3.2.2.31]
- JGS08_23060: DNA-3-methyladenine glycosylase [K03652; EC 3.2.2.21]
- mutM (JGS08_01065): bifunctional DNA-formamidopyrimidine glycosylase/DNA-(apurinic or apyrimidinic site) lyase [K10563; EC 3.2.2.23, 4.2.99.18]
- JGS08_10065: DNA-3-methyladenine glycosylase 2 family protein [K01247; EC 3.2.2.21]
- JGS08_26890: DNA-3-methyladenine glycosylase I [K01246; EC 3.2.2.20]
- crc (JGS08_00160): catabolite repression control protein Crc [K01142; EC 3.1.11.2]
- xthA (JGS08_13850): exodeoxyribonuclease III [K01142; EC 3.1.11.2]
- polA (JGS08_00730): DNA polymerase I [K02335; EC 2.7.7.7]
- recJ (JGS08_07400): single-stranded-DNA-specific exonuclease RecJ [K07462; EC 3.1.-.-]
- ligA (JGS08_09830): NAD-dependent DNA ligase LigA [K01972; EC 6.5.1.2]
- ligB (JGS08_24605): NAD-dependent DNA ligase LigB [K01972; EC 6.5.1.2]

Name of this pathway: Base excision repair - Pseudomonas cannabina pv. alisalensis
KEGG pathway pcab03410
Class: Genetic Information Processing > Replication and repair

Base excision repair (BER) is the predominant DNA damage repair pathway for the processing of small base lesions, derived from oxidation and alkylation damages. BER is normally defined as DNA repair initiated by lesion-specific DNA glycosylases and completed by either of the two sub-pathways: short-patch BER where only one nucleotide is replaced and long-patch BER where 2-13 nucleotides are replaced. Each sub-pathway of BER relies on the formation of protein complexes that assemble at the site of the DNA lesion and facilitate repair in a coordinated fashion. This process of complex formation appears to provide an increase in specificity and efficiency to the BER pathway, thereby facilitating the maintenance of genome integrity by preventing the accumulation of highly toxic repair intermediates.
